EMBL GEMs Bacillus bogoriensis ATCC BAA 922: Methionine Metabolism
Organism: Bacillus bogoriensis ATCC BAA 922
21 reactions and 18 genes.
The model file names no subsystems; reactions are grouped by the subsystem or pathway that their identifiers have in BiGG, VMH, KEGG or MetaCyc, so a group may be only a fragment of its pathway.

reaction | equation | compartment | EC | gene rule | PMID
DKMD2K: 1 2 dihydroxy 3 keto 5 methylthiopentene dioxygenase  2 keto 4 methylthiobutyrate | O2 + 1 2 dihydroxy 3 keto 5 methylthiopentene -> Formate + 2-keto-4-methylthiobutyrate | cytosol | - | WP_026675745.1 | -
HSERTA: Homoserine O trans acetylase | Acetyl-CoA + L-Homoserine <-> CoA + O Acetyl L homoserine | cytosol | 2.3.1.31 | WP_026674620.1 | -
AHSERL2: O acetylhomoserine  thiol  lyase | Hydrogen sulfide + O Acetyl L homoserine -> Acetate + H+ + L-Homocysteine | cytosol | 2.5.1.49 | WP_026674620.1 | -
METS: Methionine synthase | 5-Methyltetrahydrofolate + L-Homocysteine -> H+ + L-Methionine + 5,6,7,8-Tetrahydrofolate | cytosol | 2.1.1.13 | WP_026673017.1 or WP_026673436.1 or WP_051556355.1 | -
METAT: Methionine adenosyltransferase | ATP + H2O + L-Methionine -> S-Adenosyl-L-methionine + Phosphate + Diphosphate | cytosol | 2.5.1.6 | WP_026671711.1 | -
CYTOM: Cytosine 5 methyltransferase | S-Adenosyl-L-methionine + Cytosine <-> S-Adenosyl-L-homocysteine + H+ + 5-Methylcytosine | cytosol | 2.1.1.37 | - | -
AHCYSNS: S-adenosylhomocysteine nucleosidase | S-Adenosyl-L-homocysteine + H2O -> Adenine + S-Ribosyl-L-homocysteine | cytosol | 3.2.2.9 | WP_026671645.1 or WP_026673882.1 | -
RHCCE: S-ribosylhomocysteine cleavage enzyme | S-Ribosyl-L-homocysteine -> 4,5-dihydroxy-2,3-pentanedione + L-Homocysteine | cytosol | 4.4.1.21 | WP_026671808.1 | -
DHPTDCs2: 4,5-dihydroxy-2,3-pentanedione cyclization (spontaneous) | 4,5-dihydroxy-2,3-pentanedione -> (2R,4S)-2-methyl-2,4-dihydroxydihydrofuran-3-one | cytosol | - | none (spontaneous) | -
MTHTHFSs: (2R,4S)-2-methyl-2,3,3,4-tetrahydroxytetrahydrofuran synthesis (spontaneous) | H2O + (2R,4S)-2-methyl-2,4-dihydroxydihydrofuran-3-one -> (2R,4S)-2-methyl-2,3,3,4-tetrahydroxytetrahydrofuran | cytosol | - | none (spontaneous) | -
METS_1: METS | 5-Methyltetrahydrofolate + L-Homocysteine -> L-Methionine + 5,6,7,8-Tetrahydrofolate | cytosol | 2.1.1.13 | WP_026673017.1 | -
METGL: Methionine g lyase | H2O + L-Methionine -> 2-Oxobutanoate + Ammonium + Methanethiol | cytosol | 4.4.1.11 | WP_026673320.1 or WP_026674196.1 | -
METOX1s: Methionine oxidation (spontaneous) | Hydrogen peroxide + L-Methionine -> H2O + L-Methionine Sulfoxide | cytosol | - | none (spontaneous) | -
METSOXR1: L-methionine-S-oxide reductase | L-Methionine Sulfoxide + Reduced thioredoxin -> H2O + L-Methionine + Oxidized thioredoxin | cytosol | 1.8.4.14 | (WP_026671551.1 and WP_084309359.1) or (WP_026675492.1 and WP_084309359.1) | -
HSST: Homoserine O-succinyltransferase | L-Homoserine + Succinyl-CoA -> CoA + O-Succinyl-L-homoserine | cytosol | 2.3.1.46 | WP_026672127.1 | -
SHSL1: O-succinylhomoserine lyase (L-cysteine) | L-Cysteine + O-Succinyl-L-homoserine -> L-Cystathionine + H+ + Succinate | cytosol | 2.5.1.48 | WP_026671846.1 or WP_026674620.1 | -
CYSTGL: Cystathionine g lyase | L-Cystathionine + H2O -> 2-Oxobutanoate + L-Cysteine + Ammonium | cytosol | 4.4.1.1 | WP_026671846.1 or WP_026673320.1 | -
CYSTL: Cystathionine b-lyase | L-Cystathionine + H2O -> L-Homocysteine + Ammonium + Pyruvate | cytosol | 4.4.1.8 | WP_026671718.1 | -
SHSL2: O succinylhomoserine lyase  H2S | Hydrogen sulfide + O-Succinyl-L-homoserine -> L-Homocysteine + Succinate | cytosol | 2.5.1.-, 2.5.1.48 | WP_026673014.1 | -
SHSL2r: O-succinylhomoserine lyase (H2S) | Hydrogen sulfide + O-Succinyl-L-homoserine -> H+ + L-Homocysteine + Succinate | cytosol | 2.5.1.48 | WP_026671846.1 or WP_026674620.1 | -
SHSL4r: O succinylhomoserine lyase  elimination   reversible | H2O + O-Succinyl-L-homoserine -> 2-Oxobutanoate + H+ + Ammonium + Succinate | cytosol | 4.2.99.9 | WP_026671846.1 or WP_026673014.1 | -